Organism: Arthrobacter livingstonensis. Proteins placed by automatic annotation (unreviewed entries).

Sub-pathway: phenylpyruvate from prephenate
Step 1 of 1: prephenate dehydratase (EC 4.2.1.51). Genes: CVV68_12585 (A0A2V5L928)
  prephenate + H(+) = 3-phenylpyruvate + CO2 + H2O [RHEA:21648]

Pathway: L-phenylalanine biosynthesis (amino-acid biosynthesis) in Arthrobacter livingstonensis.
